Organism: Zostera marina
Source: MapMan bin assignment (PLAZA 5.0)

Genes assigned to this bin (2):
- Zosma03g15330
- Zosma05g08650

MapMan bin: Protein homeostasis > protein quality control > ER Quality Control (ERQC) machinery > calnexin/calreticulin chaperone system > CNX-CRT cycle > lectin chaperone (CNX)
Identifier: 19.1.1.1.1.1
Parent bin: Protein homeostasis > protein quality control > ER Quality Control (ERQC) machinery > calnexin/calreticulin chaperone system > CNX-CRT cycle
